Organism: Subdoligranulum variabile DSM 15176, genome GCF_025152575.1 (Clostridia); 1 of 1 orthologous groups of one pathway present.

- Eda, 2-keto-3-deoxy-6-phosphogluconate aldolase (COG0800; EC 4.1.2.14): NQ490_RS11750 (WP_007045990.1, 320 aa)

Pathway or system: Entner-Doudoroff pathway.
